Organism: Suhomyces tanzawaensis NRRL Y-17324. Proteins placed by automatic annotation (unreviewed entries).

Sub-pathway: protoheme from protoporphyrin-IX
Step 1 of 1: protoporphyrin ferrochelatase (EC 4.98.1.1). Genes: CANTADRAFT_89736 (A0A1E4SKX7)
  heme b + 2 H(+) = protoporphyrin IX + Fe(2+) [RHEA:22584]

Pathway: protoheme biosynthesis (porphyrin-containing compound metabolism) in Suhomyces tanzawaensis NRRL Y-17324.
